Gut microbiome atlas model msp_0029: Nitrogen metabolism
Organism: [Eubacterium] eligens (metagenomic species pangenome msp_0029)
7 reactions.
The model file names no subsystems; reactions are grouped by the subsystem or pathway that their identifiers have in BiGG, VMH, KEGG or MetaCyc, so a group may be only a fragment of its pathway.

1. Carbonic acid hydro-lyase, EC 4.2.1.1
   H+ + H2CO3 ⇌ H2O + CO2  (cytosol)

2. Ammonia:(acceptor) oxidoreductase, EC 1.7.1.10, 1.7.99.1
   NADH + 2 H+ + Hydroxylamine → H2O + NAD + NH3  (cytosol)

3. Nitrile aminohydrolase, EC 3.5.5.1, 3.5.5.2, 3.5.5.5, 3.5.5.7
   2 H2O + R-CN ⇌ NH3 + Carboxylic acid  (cytosol)

4. ATP:carbamate phosphotransferase, EC 2.7.2.2
   ADP + Carbamoylphosphate → ATP + H+ + Carbamate  (cytosol)

5. ethylnitronate:oxygen 2-oxidoreductase (nitrite-forming), EC 1.13.12.16
   O2 + FMNH2 + Ethylnitronate → H2O + FMN + Acetaldehyde + Nitrite  (cytosol)

6. Ferrocytochrome-c:oxygen oxidoreductase, EC 1.7.2.1
   2 H+ + Nitrite + Cytochrome c2+ → H2O + Cytochrome c3+ + NO  (cytosol)

7. ammonia:ferricytochrome-c oxidoreductase, EC 1.7.2.2
   2 H2O + NH3 + 6 Cytochrome c3+ → 8 H+ + Nitrite + 6 Cytochrome c2+  (cytosol)